L-serine biosynthesis in Collinsella aerofaciens ATCC 25986

Class: Amino-acid biosynthesis. Proteins placed by automatic annotation (unreviewed entries).

Sub-pathway: L-serine from 3-phospho-D-glycerate
Step 1 of 3: phosphoglycerate dehydrogenase (EC 1.1.1.95); 2-oxoglutarate reductase (EC 1.1.1.399). Genes: GXM19_04260 (A4EAR0)
  (2R)-3-phosphoglycerate + NAD(+) = 3-phosphooxypyruvate + NADH + H(+) [RHEA:12641]
  (R)-2-hydroxyglutarate + NAD(+) = 2-oxoglutarate + NADH + H(+) [RHEA:49612]
Step 2 of 3: phosphoserine transaminase (EC 2.6.1.52). Genes: serC (GXM19_04255, A4EAR1)
  O-phospho-L-serine + 2-oxoglutarate = 3-phosphooxypyruvate + L-glutamate [RHEA:14329]
  4-(phosphooxy)-L-threonine + 2-oxoglutarate = (R)-3-hydroxy-2-oxo-4-phosphooxybutanoate + L-glutamate [RHEA:16573]
Step 3 of 3: phosphoserine phosphatase (EC 3.1.3.3). Genes: serB (GXM19_09455, A4E8U3)
  O-phospho-L-serine + H2O = L-serine + phosphate [RHEA:21208]
  O-phospho-D-serine + H2O = D-serine + phosphate [RHEA:24873]
